A KEGG organism pathway
Organism: Sutcliffiella cohnii (Prokaryotes > Bacteria > Bacilli > Sutcliffiella)
Projected from a reference pathway through KEGG orthologs, so not all of it need apply to this organism.
Only part of this genome's gene assignments is listed here.

## Reactions
  dTDP-4-oxo-6-deoxy-D-glucose <=> dTDP-4-dehydro-beta-L-rhamnose (R06514, EC 5.1.3.13). Catalysed by dTDP-4-dehydrorhamnose 3,5-epimerase: BC6307_04795.

Name of this pathway: Streptomycin biosynthesis - Sutcliffiella cohnii
KEGG pathway bcoh00521
Class: Metabolism > Biosynthesis of other secondary metabolites
